# RNA processing > messenger ribonucleoparticle (mRNP) export > TREX/THO mRNP trafficking complex > THO subcomplex > component THOC3/Tex1

Organism: Oryza brachyantha
Source: MapMan bin assignment (PLAZA 5.0)

Genes assigned to this bin (1):
- LOC102703894 (THO complex subunit 3)

Identifier: 16.10.1.1.3
Parent bin: RNA processing > messenger ribonucleoparticle (mRNP) export > TREX/THO mRNP trafficking complex > THO subcomplex
